A KEGG organism pathway
Organism: Pantoea stewartii subsp. stewartii (Prokaryotes > Bacteria > Enterobacteria > Pantoea)
Derived from the reference map by orthology, which does not show that the pathway is active here.

[Reactions]
- 3-Oxoadipate => 3-Oxoadipyl-CoA. Succinyl-CoA + 3-Oxoadipate <=> Succinate + 3-Oxoadipyl-CoA (R02990, EC 2.8.3.6). Catalysed by 3-oxoadipate CoA-transferase, alpha subunit: DSJ_20370; 3-oxoadipate CoA-transferase, beta subunit: DSJ_20365.
- 3-Oxoadipyl-CoA => Succinyl-CoA + Acetyl-CoA. Succinyl-CoA + Acetyl-CoA <=> CoA + 3-Oxoadipyl-CoA (R00829, EC 2.3.1.16). Catalysed by acetyl-CoA acyltransferase: fadA (DSJ_21875).
- 3,4-Dihydroxybenzoate => 3-Carboxy-cis,cis-muconate. 3,4-Dihydroxybenzoate + Oxygen <=> 3-Carboxy-cis,cis-muconate (R01631, EC 1.13.11.3). Catalysed by protocatechuate 3,4-dioxygenase, alpha subunit: DSJ_20350; protocatechuate 3,4-dioxygenase, beta subunit: DSJ_20345.
- 3-Hydroxypimeloyl-CoA => 3-Oxopimeloyl-CoA. 3-Hydroxypimeloyl-CoA + NAD+ <=> 3-Oxopimeloyl-CoA + NADH + H+ (R05305, EC 1.1.1.35). Catalysed by 3-hydroxyacyl-CoA dehydrogenase / enoyl-CoA hydratase / 3-hydroxybutyryl-CoA epimerase: DSJ_17355; 3-hydroxyacyl-CoA dehydrogenase / enoyl-CoA hydratase / 3-hydroxybutyryl-CoA epimerase / enoyl-CoA isomerase: DSJ_21870.
- 3-Oxopimeloyl-CoA => Glutaryl-CoA. 3-Oxopimeloyl-CoA + CoA <=> Glutaryl-CoA + Acetyl-CoA (R05586, EC 2.3.1.16). Catalysed by acetyl-CoA acyltransferase: fadA.
- Crotonoyl-CoA => (S)-3-Hydroxybutanoyl-CoA. (S)-3-Hydroxybutanoyl-CoA <=> Crotonoyl-CoA + H2O (R03026, EC 4.2.1.17). Catalysed by 3-hydroxyacyl-CoA dehydrogenase / enoyl-CoA hydratase / 3-hydroxybutyryl-CoA epimerase: DSJ_17355; 3-hydroxyacyl-CoA dehydrogenase / enoyl-CoA hydratase / 3-hydroxybutyryl-CoA epimerase / enoyl-CoA isomerase: DSJ_21870.
- Acetoacetyl-CoA => Acetyl-CoA. 2 Acetyl-CoA <=> CoA + Acetoacetyl-CoA (R00238, EC 2.3.1.16). Catalysed by acetyl-CoA acyltransferase: fadA.

This pathway is Benzoate degradation - Pantoea stewartii subsp. stewartii.
KEGG pathway pstw00362
Class: Metabolism > Xenobiotics biodegradation and metabolism
